Regulon: gene02324-v1.0-hybrid targets
Species: Fragaria vesca
Database: PlantRegMap
Method: promoter scan with the factor's binding motif, no further support

Genes with the motif in their promoter (206):
gene00427-v1.0-hybrid, gene00539-v1.0-hybrid, gene00799-v1.0-hybrid, gene00869-v1.0-hybrid, gene01069-v1.0-hybrid, gene01201-v1.0-hybrid, gene01630-v1.0-hybrid, gene01672-v1.0-hybrid, gene01873-v1.0-hybrid, gene02027-v1.0-hybrid, gene02205-v1.0-hybrid, gene02224-v1.0-hybrid, gene02301-v1.0-hybrid, gene02395-v1.0-hybrid, gene02471-v1.0-hybrid, gene02539-v1.0-hybrid, gene03015-v1.0-hybrid, gene03094-v1.0-hybrid, gene03661-v1.0-hybrid, gene03929-v1.0-hybrid, gene04163-v1.0-hybrid, gene04171-v1.0-hybrid, gene04220-v1.0-hybrid, gene04360-v1.0-hybrid, gene04475-v1.0-hybrid,
gene04996-v1.0-hybrid, gene05023-v1.0-hybrid, gene05088-v1.0-hybrid, gene05090-v1.0-hybrid, gene05159-v1.0-hybrid, gene05172-v1.0-hybrid, gene05657-v1.0-hybrid, gene05663-v1.0-hybrid, gene05921-v1.0-hybrid, gene05941-v1.0-hybrid, gene05989-v1.0-hybrid, gene06165-v1.0-hybrid, gene06440-v1.0-hybrid, gene06486-v1.0-hybrid, gene06682-v1.0-hybrid, gene06857-v1.0-hybrid, gene07713-v1.0-hybrid, gene08129-v1.0-hybrid, gene08369-v1.0-hybrid, gene08498-v1.0-hybrid, gene08569-v1.0-hybrid, gene08907-v1.0-hybrid, gene08985-v1.0-hybrid, gene09138-v1.0-hybrid, gene09530-v1.0-hybrid,
gene09586-v1.0-hybrid, gene09756-v1.0-hybrid, gene09796-v1.0-hybrid, gene09800-v1.0-hybrid, gene10267-v1.0-hybrid, gene10331-v1.0-hybrid, gene10381-v1.0-hybrid, gene10382-v1.0-hybrid, gene10678-v1.0-hybrid, gene10771-v1.0-hybrid, gene10858-v1.0-hybrid, gene11145-v1.0-hybrid, gene11212-v1.0-hybrid, gene12018-v1.0-hybrid, gene12026-v1.0-hybrid, gene12124-v1.0-hybrid, gene12790-v1.0-hybrid, gene12850-v1.0-hybrid, gene12899-v1.0-hybrid, gene13091-v1.0-hybrid, gene13110-v1.0-hybrid, gene13160-v1.0-hybrid, gene13763-v1.0-hybrid, gene13764-v1.0-hybrid, gene14067-v1.0-hybrid,
gene14109-v1.0-hybrid, gene14173-v1.0-hybrid, gene14185-v1.0-hybrid, gene14347-v1.0-hybrid, gene14457-v1.0-hybrid, gene14464-v1.0-hybrid, gene14758-v1.0-hybrid, gene15422-v1.0-hybrid, gene15447-v1.0-hybrid, gene15456-v1.0-hybrid, gene15578-v1.0-hybrid, gene15682-v1.0-hybrid, gene15873-v1.0-hybrid, gene16134-v1.0-hybrid, gene16271-v1.0-hybrid, gene16681-v1.0-hybrid, gene16790-v1.0-hybrid, gene16825-v1.0-hybrid, gene16961-v1.0-hybrid, gene17046-v1.0-hybrid, gene17047-v1.0-hybrid, gene17271-v1.0-hybrid, gene17289-v1.0-hybrid, gene17382-v1.0-hybrid, gene17599-v1.0-hybrid,
gene17631-v1.0-hybrid, gene17632-v1.0-hybrid, gene17634-v1.0-hybrid, gene17637-v1.0-hybrid, gene17923-v1.0-hybrid, gene17985-v1.0-hybrid, gene18147-v1.0-hybrid, gene18148-v1.0-hybrid, gene18212-v1.0-hybrid, gene18723-v1.0-hybrid, gene18747-v1.0-hybrid, gene18758-v1.0-hybrid, gene18796-v1.0-hybrid, gene19142-v1.0-hybrid, gene19154-v1.0-hybrid, gene19442-v1.0-hybrid, gene19449-v1.0-hybrid, gene19563-v1.0-hybrid, gene19621-v1.0-hybrid, gene19931-v1.0-hybrid, gene20038-v1.0-hybrid, gene20398-v1.0-hybrid, gene20536-v1.0-hybrid, gene20693-v1.0-hybrid, gene20824-v1.0-hybrid,
gene21188-v1.0-hybrid, gene21217-v1.0-hybrid, gene21386-v1.0-hybrid, gene21555-v1.0-hybrid, gene21719-v1.0-hybrid, gene22044-v1.0-hybrid, gene22332-v1.0-hybrid, gene22342-v1.0-hybrid, gene22375-v1.0-hybrid, gene22432-v1.0-hybrid, gene22518-v1.0-hybrid, gene22776-v1.0-hybrid, gene23288-v1.0-hybrid, gene23591-v1.0-hybrid, gene23814-v1.0-hybrid, gene24061-v1.0-hybrid, gene24072-v1.0-hybrid, gene24224-v1.0-hybrid, gene24425-v1.0-hybrid, gene24479-v1.0-hybrid, gene24918-v1.0-hybrid, gene25196-v1.0-hybrid, gene25295-v1.0-hybrid, gene25762-v1.0-hybrid, gene26056-v1.0-hybrid,
gene26133-v1.0-hybrid, gene26254-v1.0-hybrid, gene26400-v1.0-hybrid, gene26662-v1.0-hybrid, gene26825-v1.0-hybrid, gene26826-v1.0-hybrid, gene26881-v1.0-hybrid, gene27111-v1.0-hybrid, gene27282-v1.0-hybrid, gene27307-v1.0-hybrid, gene27369-v1.0-hybrid, gene27445-v1.0-hybrid, gene27637-v1.0-hybrid, gene27808-v1.0-hybrid, gene28080-v1.0-hybrid, gene28084-v1.0-hybrid, gene28530-v1.0-hybrid, gene28560-v1.0-hybrid, gene28561-v1.0-hybrid, gene28606-v1.0-hybrid, gene28687-v1.0-hybrid, gene28707-v1.0-hybrid, gene28708-v1.0-hybrid, gene29135-v1.0-hybrid, gene29154-v1.0-hybrid,
gene29155-v1.0-hybrid, gene29192-v1.0-hybrid, gene29193-v1.0-hybrid, gene29256-v1.0-hybrid, gene29666-v1.0-hybrid, gene29860-v1.0-hybrid, gene29861-v1.0-hybrid, gene29954-v1.0-hybrid, gene30020-v1.0-hybrid, gene30274-v1.0-hybrid, gene30299-v1.0-hybrid, gene30408-v1.0-hybrid, gene30521-v1.0-hybrid, gene30834-v1.0-hybrid, gene30839-v1.0-hybrid, gene30941-v1.0-hybrid, gene31114-v1.0-hybrid, gene31473-v1.0-hybrid, gene31698-v1.0-hybrid, gene31858-v1.0-hybrid, gene31965-v1.0-hybrid, gene32690-v1.0-hybrid, gene33424-v1.0-hybrid, gene33932-v1.0-hybrid, gene34164-v1.0-hybrid,
gene34277-v1.0-hybrid, gene34291-v1.0-hybrid, gene34421-v1.0-hybrid, gene34631-v1.0-hybrid, gene34705-v1.0-hybrid, gene35186-v1.0-hybrid
